Bacterial chemotaxis - Erwinia tasmaniensis
KEGG pathway eta02030
Organism: Erwinia tasmaniensis (Prokaryotes > Bacteria > Enterobacteria > Erwinia)
Derived from the reference map by orthology, which does not show that the pathway is active here.
Class: Cellular Processes > Cell motility

Chemotaxis is the process by which cells sense chemical gradients in their environment and then move towards more favorable conditions. In chemotaxis, events at the receptors control autophosphorylation of the CheA histidine kinase, and the phosphohistidine is the substrate for the response regulator CheY, which catalyzes the transfer of the phosphoryl group to a conserved aspartate. The resulting CheY-P can interact with the switch mechanism in the motor. This interaction causes a change in behavior, such as in direction or speed of rotation of flagella.

## Interactions and regulation (reference wiring, genes placed by orthology)
- Key: -> activation, -| inhibition, => induced expression, =| repressed expression, --- binding, -+- dissociation, ..> indirect effect, -/- lost interaction, ... state change.
- cheA -> cheY; cheB; ETA_19840 [cheV] (phosphorylation)
- cheB -> cheD group (cheD, tsr, tap, ETA_16910 [mcp], ETA_29570 [mcp], ETA_33570 [mcp], ETA_pET460340 [mcp], ETA_14120 [tsr], ETA_21980 [tsr], ETA_29380 [tsr]); ETA_30660 [aer] (demethylation, inhibition)
- ETA_30660 [aer] -> the complex of cheW + cheA
- cheD group -> the complex of cheW + cheA
- cheY ..> the complex of fliN + fliM + fliG
- the complex of fliN + fliM + fliG ..> the complex of motA + motB
- cheR -> cheD group; ETA_30660 [aer] (methylation, inhibition)
- cheZ -| cheY (dephosphorylation)
- fliN -| cheY (dephosphorylation)
- D-Ribose -> rbsB
- D-Galactose -> mglB
- Dipeptide -> dppA/ETA_16950 [dppA]
- dppA/ETA_16950 [dppA] -> tap
- tap -> the complex of cheW + cheA
- Serine -> tsr group (cheD, tsr, ETA_14120 [tsr], ETA_21980 [tsr], ETA_29380 [tsr])
- tsr group -> the complex of cheW + cheA

## Genes
- ETA_16910: Methyl-accepting chemotaxis protein [K03406]
- ETA_29570: Putative methyl-accepting chemotaxis protein [K03406]
- ETA_33570: Methyl-accepting chemotaxis protein [K03406]
- ETA_pET460340: Methyl-accepting chemotaxis protein [K03406]
- ETA_14120: Methyl-accepting chemotaxis protein [K05874]
- cheD (ETA_14640): Methyl-accepting chemotaxis protein [K05874]
- tsr (ETA_14650): Tsr, subunit of methyl-accepting chemotaxis protein I [K05874]
- cheD (ETA_14660): Methyl-accepting chemotaxis protein [K05874]
- ETA_21980: Methyl-accepting chemotaxis protein [K05874]
- ETA_29380: Methyl-accepting chemotaxis protein [K05874]
- tap (ETA_14670): Methyl-accepting chemotaxis protein IV, peptide sensor receptor [K05877]
- ETA_30660: Methyl-accepting chemotaxis sensory transducer [K03776]
- rbsB (ETA_00160): D-ribose-binding periplasmic protein [K10439]
- mglB (ETA_12910): Periplasmic D-galactose-binding ABC transport protein (Galactose-binding protein) [K10540]
- ETA_16950: Periplasmic dipeptide transport protein [K12368]
- dppA (ETA_33990): Periplasmic dipeptide transport protein [K12368]
- cheA (ETA_14620): Chemotaxis protein [K03407; EC 2.7.13.3]
- cheW (ETA_14630): Chemotaxis protein [K03408]
- cheY (ETA_14700): Chemotaxis regulator transmits chemoreceptor signals to flagelllar motor components [K03413]
- cheZ (ETA_14710): Chemotaxis protein [K03414]
- cheB (ETA_14690): Chemotaxis response regulator protein-glutamate methylesterase [K03412; EC 3.1.1.61, 3.5.1.44]
- ETA_19840: Putative chemotaxis signal transduction protein [K03415]
- cheR (ETA_14680): Chemotaxis protein methyltransferase [K00575; EC 2.1.1.80]
- fliG (ETA_19890): Flagellar motor switch protein FliG [K02410]
- fliM (ETA_19950): Flagellar motor switch protein [K02416]
- fliN (ETA_19960): Flagellar motor switch protein [K02417]
- motA (ETA_14600): Chemotaxis protein [K02556]
- motB (ETA_14610): Chemotaxis protein [K02557]
